One subsystem of EMBL GEMs Thalassospira profundimaris WP0211, a genome-scale metabolic model of Thalassospira profundimaris WP0211: 9 reactions and 15 genes.
The model file names no subsystems; reactions are grouped by the subsystem or pathway that their identifiers have in BiGG, VMH, KEGG or MetaCyc, so a group may be only a fragment of its pathway.

1. D-serine dehydrogenase
   NADP+ + D-Serine <-> 2-Aminomalonate semialdehyde + H+ + NADPH  (cytosol)
   Genes: WP_008891985.1

2. L-serine dehydrogenase, EC 1.1.1.276
   NADP+ + L-Serine <-> 2-Aminomalonate semialdehyde + H+ + NADPH  (cytosol)
   Genes: WP_008891985.1 or WP_040824380.1

3. Glycerate kinase, EC 2.7.1.31
   ATP + (R)-Glycerate -> D-Glycerate 2-phosphate + ADP + H+  (cytosol)
   Genes: WP_008891340.1

4. Phosphoglycerate dehydrogenase, EC 1.1.1.95
   3-Phospho-D-glycerate + NAD+ -> 3-Phosphohydroxypyruvate + H+ + NADH  (cytosol)
   Genes: WP_008889066.1 or WP_008889965.1 or WP_008890023.1 or WP_008890608.1 or WP_008890628.1

5. Phosphoserine transaminase, EC 2.6.1.52
   3-Phosphohydroxypyruvate + L-Glutamate -> 2-Oxoglutarate + O-Phospho-L-serine  (cytosol)
   Genes: WP_008890831.1

6. Phosphoserine phosphatase (L-serine), EC 3.1.3.3
   H2O + O-Phospho-L-serine -> Phosphate + L-Serine  (cytosol)
   Genes: WP_008891739.1

7. Glycine hydroxymethyltransferase, reversible, EC 2.1.2.1
   L-Serine + 5,6,7,8-Tetrahydrofolate <-> Glycine + H2O + 5,10-Methylenetetrahydrofolate  (cytosol)
   Genes: WP_008891110.1

8. Glycine C-acetyltransferase, EC 2.3.1.37
   Acetyl-CoA + Glycine <-> L-2-Amino-3-oxobutanoate + CoA  (cytosol)

9. L-serine deaminase, EC 4.3.1.19
   L-Serine -> Ammonium + Pyruvate  (cytosol)
   Genes: WP_008889842.1 or WP_008890037.1 or WP_008890879.1 or WP_008891132.1

Subsystem: Glycine and Serine Metabolism